Organism: Elusimicrobium minutum Pei191, genome GCF_000020145.1 (Other_Bacteria); 3 of 7 orthologous groups of one pathway present.

- RidA, Enamine deaminase RidA (COG0251; EC 3.5.99.10): EMIN_RS01985 (WP_012414559.1, 126 aa)
- NfnB, Malonic semialdehyde reductase (COG0778; EC 1.1.1.298): EMIN_RS01110 (WP_012414394.1, 202 aa), EMIN_RS03575 (WP_012414864.1, 183 aa), EMIN_RS06755 (WP_012415493.1, 170 aa), EMIN_RS07725 (WP_012415675.1, 180 aa)
- RutF, NADH-flavin reductase (COG1853; EC 1.5.1.42): EMIN_RS00070 (WP_012414196.1, 166 aa), EMIN_RS01585 (WP_012414486.1, 160 aa), EMIN_RS03170 (WP_012414785.1, 182 aa)
Not found in this genome: SsuD (COG2141), PncA (COG1335), YdfG (COG4221), UraA (COG2233)

Pathway or system: Pyrimidine degradation.
